EMBL GEMs Mycobacterium minnesotense DSM 45633: genome-scale metabolic model of Mycobacterium minnesotense DSM 45633
Built automatically with CarveMe from the RefSeq genome (Machado et al. 2018, PMID 30192979).

The model has 1323 reactions, 980 metabolites and 734 genes. Metabolites by compartment: cytosol 744, extracellular space 127, periplasm 109.
The model file names no subsystems; reactions are grouped by the subsystem or pathway that their identifiers have in BiGG, VMH, KEGG or MetaCyc, so a group may be only a fragment of its pathway.

Subsystems (reactions, genes):
- Exchange and demand reactions: 126, 0
- Cofactor and Prosthetic Group Biosynthesis: 113, 94
- Cell Envelope Biosynthesis: 98, 43
- Transport, Inner Membrane: 81, 14
- Nucleotide Salvage Pathway: 78, 52
- Alternate Carbon Metabolism: 67, 49
- Transport: 58, 33
- Glycerophospholipid metabolism: 51, 21
- Transport, Outer Membrane Porin: 50, 2
- Membrane Lipid Metabolism: 50, 33
- Transport, extracellular: 28, 11
- Inorganic Ion Transport and Metabolism: 24, 11
- Arginine and proline metabolism: 23, 21
- Glycolysis / Gluconeogenesis: 22, 29
- Tyrosine, Tryptophan, and Phenylalanine Metabolism: 21, 18
- Purine and Pyrimidine Biosynthesis: 20, 22
- Oxidative Phosphorylation: 20, 44
- Methionine Metabolism: 17, 13
- Reactions with no subsystem: 17, 12
- Valine, leucine, and isoleucine metabolism: 16, 16
- Citric Acid Cycle: 14, 21
- Membrane Metabolism: 13, 8
- Threonine and Lysine Metabolism: 13, 16
- Transport, Outer Membrane: 12, 2
- Folate Metabolism: 12, 10
- Histidine metabolism: 11, 11
- Fatty Acid Metabolism: 11, 9
- Pyruvate metabolism: 10, 12
- Nitrogen metabolism: 10, 10
- Cysteine Metabolism: 8, 13
- Redox Metabolism: 8, 11
- Phosphate and sulfur: 8, 2
- Pentose phosphate pathway: 8, 8
- Anaplerotic Reactions: 8, 8
- Vitamins and Cofactor Biosynthesis: 7, 4
- Alanine and Aspartate Metabolism: 7, 9
- Glycine and Serine Metabolism: 7, 9
- Aromatic Compounds Degradation, B Ketoadipate pathway: 6, 8
- Lysine metabolism: 6, 3
- Fatty acid activation: 6, 9
- Glutamate metabolism: 6, 8
- Aromatic Compound degradation: 5, 2
- Lipids: 5, 5
- TCA cycle: 5, 7
- Carbohydrates and related molecules: 5, 2
- Methylglyoxal Metabolism: 5, 6
- Tyrosine metabolism: 4, 2
- Murein Recycling: 4, 5
- Sulfur metabolism: 4, 4
- Other Amino Acid Metabolism: 4, 2
- Polyprenyl Metabolism: 4, 1
- Valine, leucine and isoleucine degradation: 4, 4
- Lipopolysaccharide Biosynthesis / Recycling: 4, 0
- Aromatic Acid Breakdown: 3, 3
- Fatty Acid Degradation: 3, 9
- Nucleotide Metabolism: 3, 3
- Membrane bioenergetics: 3, 1
- Glyoxylate and dicarboxylate metabolism: 3, 4
- Murein Biosynthesis: 3, 2
- PHAs Metabolism: 2, 1
- Propanoate metabolism: 2, 9
- Purine synthesis: 2, 1
- Purine metabolism: 2, 1
- Alternate Carbon and Nitrogen source, Amines and Polyamines Metabolism: 2, 1
- 4 hydroxyphenylacetate catabolism: 2, 1
- Riboflavin metabolism: 2, 2
- Glyoxylate Metabolism: 2, 1
- Glutathione metabolism: 2, 2
- Putative Transporters: 2, 0
- Glycine, serine, alanine, and threonine metabolism: 2, 1
- Energy Metabolism: 2, 1
- Central Metabolism: 2, 3
- Channel-type facilitator: 2, 4
- Fructose and mannose metabolism: 2, 2
- Sugar Metabolism: 2, 1
- NAD Metabolism: 2, 2
- Biomass and maintenance functions: 2, 3
- Amino Acid Metabolism: 2, 4
- Gluconeogenesis: 2, 4
- Phenylalanine metabolism: 2, 1
- Respiration: 2, 2
- Cofactor Metabolism: 2, 2
- Benzoate degradation: 1, 3
- Urea cycle and metabolism of amino groups: 1, 1
- Aminosugars metabolism: 1, 1
- Transport of unknown mechanism: 1, 0
- Thiamine metabolism: 1, 1
- IMP Biosynthesis: 1, 3
- Ubiquinone Biosynthesis: 1, 1
- Pyrimidine metabolism: 1, 1
- Folate biosynthesis: 1, 0
- UTP/CTP de novo Synthesis: 1, 1
- Methane metabolism: 1, 2
- Wood Ljungadhl Pathway: 1, 1
- Photosynthesis: 1, 0
- Respiratory chain: 1, 2
- Glycine, serine and threonine metabolism: 1, 1
- One carbon pool by folate: 1, 1
- Glycerolipid metabolism: 1, 2
- Butanoate metabolism: 1, 3
- Amino acids and related molecules: 1, 1
- Starch and sucrose metabolism: 1, 1
- Inositol phosphate metabolism: 1, 1
- 1 2 Propanediol Catabolism: 1, 1
- Inositol Metabolism: 1, 1
- Nicotinate and nicotinamide metabolism: 1, 1
- Other: 1, 0
- Nitrite metabolism: 1, 1
- Photorespiration/Glyoxylate Degredation: 1, 1
- CoA Biosynthesis: 1, 1
- Vitamin B6 metabolism: 1, 2
- Pyridoxine Metabolism: 1, 2
- Nucleotides: 1, 2
- Secondary transporters: 1, 0
- Cofactor and Prosthetic Group Metabolism: 1, 5
- Tryptophan metabolism: 1, 2
- Aromatic Compounds Degradation, Toluene Pathway: 1, 2

Biomass reaction Biomass reaction: 0.000215957 10-Formyltetrahydrofolate + 0.497466 L-Alanine + 0.000215957 S-Adenosyl-L-methionine + 0.286451 L-Arginine + 0.233442 L-Asparagine + 0.233442 L-Aspartate + 52.4155 ATP + 0.00504062 Calcium + 0.00504062 Chloride + 0.000557809 Coenzyme A + 9.68419e-05 Co2+ + 0.129292 CTP + 0.000686609 Cu2+ + 0.0886878 L-Cysteine + 0.0253397 DATP + 0.0261638 DCTP + 0.0261638 DGTP + 0.0253397 DTTP + 0.000215957 Flavin adenine dinucleotide oxidized + 0.00650293 Fe2+ + 0.00756142 Fe3+ + 0.254849 L-Glutamine + 0.254849 L-Glutamate + 0.59329 Glycine + 0.208303 GTP + 47.0666 H2O + 0.0917461 L-Histidine + 0.281354 L-Isoleucine + 0.189029 Potassium + 0.436303 L-Leucine + 0.332324 L-Lysine + 0.148832 L-Methionine + 0.00840103 Magnesium + 0.000215957 5,10-Methylenetetrahydrofolate + 0.000669178 Mn2+ + 9.68419e-05 Menaquinol 8 + 0.00177318 Nicotinamide adenine dinucleotide + 0.000432883 Nicotinamide adenine dinucleotide phosphate + 0.179414 L-Phenylalanine + 0.214074 L-Proline + 0.000215957 Pyridoxal 5'-phosphate + 0.000215957 Riboflavin + 0.208977 L-Serine + 0.004201 Sulfate + 0.000215957 5,6,7,8-Tetrahydrofolate + 0.000215957 Thiamine diphosphate + 0.245675 L-Threonine + 0.0550478 L-Tryptophan + 0.133541 L-Tyrosine + 0.0968419 Undecaprenyl-diphospho-N-acetylmuramoyl-(N-acetylglucosamine)-L-ala-D-glu-meso-2,6-diaminopimeloyl-D-ala-D-ala + 0.139553 UTP + 0.409798 L-Valine + 0.000330231 Zinc => 52.2462 ADP + 52.2462 H+ + 52.242 Phosphate + 0.749462 Diphosphate